Protoporphyrin-IX biosynthesis in Pseudoalteromonas ulvae

Class: Porphyrin-containing compound metabolism. Proteins placed by automatic annotation (unreviewed entries).

Sub-pathway: 5-aminolevulinate from L-glutamyl-tRNA(Glu)
Step 1 of 2: glutamyl-tRNA reductase (EC 1.2.1.70). Genes: hemA (B1199_04625, A0A244CVA6)
  (S)-4-amino-5-oxopentanoate + tRNA(Glu) + NADP(+) = L-glutamyl-tRNA(Glu) + NADPH + H(+) [RHEA:12344]
Step 2 of 2: glutamate-1-semialdehyde 2,1-aminomutase (EC 5.4.3.8). Genes: hemL (B1199_02365, A0A244CU37)
  (S)-4-amino-5-oxopentanoate = 5-aminolevulinate [RHEA:14265]

Sub-pathway: coproporphyrinogen-III from 5-aminolevulinate
Step 1 of 4: porphobilinogen synthase (EC 4.2.1.24). Genes: B1199_05905 (A0A244CW01)
  2 5-aminolevulinate = porphobilinogen + 2 H2O + H(+) [RHEA:24064]
Step 2 of 4: hydroxymethylbilane synthase (EC 2.5.1.61). Genes: hemC (B1199_20685, A0A244CKM4)
  4 porphobilinogen + H2O = hydroxymethylbilane + 4 NH4(+) [RHEA:13185]
Step 4 of 4: uroporphyrinogen decarboxylase (EC 4.1.1.37). Genes: hemE (B1199_20470, A0A244CL27)
  uroporphyrinogen III + 4 H(+) = coproporphyrinogen III + 4 CO2 [RHEA:19865]

Sub-pathway: protoporphyrinogen-IX from coproporphyrinogen-III (AdoMet route)
Step 1 of 1: coproporphyrinogen dehydrogenase (EC 1.3.98.3). Genes: B1199_14195 (A0A244CNZ0)
  coproporphyrinogen III + 2 S-adenosyl-L-methionine = protoporphyrinogen IX + 2 5'-deoxyadenosine + 2 L-methionine + 2 CO2 [RHEA:15425]

Sub-pathway: protoporphyrinogen-IX from coproporphyrinogen-III (O2 route)
Step 1 of 1: coproporphyrinogen oxidase (EC 1.3.3.3). Genes: hemF (B1199_19635, A0A2C9ZZY1)
  coproporphyrinogen III + O2 + 2 H(+) = protoporphyrinogen IX + 2 CO2 + 2 H2O [RHEA:18257]

Sub-pathway: protoporphyrin-IX from protoporphyrinogen-IX
Step 1 of 1. Genes: B1199_02375 (A0A244CU80)
  protoporphyrinogen IX + 3 A = protoporphyrin IX + 3 AH2 [RHEA:62000]
